Nucleotide metabolism > pyrimidines > catabolism > beta-ureidopropionase (PYD3)
Ananas comosus, MapMan bin assignment (PLAZA 5.0)

Identifier: 6.2.4.5
Parent bin: Nucleotide metabolism > pyrimidines > catabolism

Genes assigned to this bin (1):
- LOC109714723 (beta-ureidopropionase)
